Valine, leucine and isoleucine biosynthesis - Alkalibacter rhizosphaerae
KEGG pathway alka00290
Organism: Alkalibacter rhizosphaerae (Prokaryotes > Bacteria > Clostridia > Alkalibacter)
Derived from the reference map by orthology, which does not show that the pathway is active here.
Class: Metabolism > Amino acid metabolism

## Leucine biosynthesis, 2-oxoisovalerate => 2-oxoisocaproate (module M00432, complete in this genome)
1) 3-Methyl-2-oxobutanoic acid + Acetyl-CoA => alpha-Isopropylmalate. alpha-Isopropylmalate + CoA <=> Acetyl-CoA + 3-Methyl-2-oxobutanoic acid + H2O (R01213, EC 2.3.3.13). Catalysed by 2-isopropylmalate synthase: J0B03_07910.
2) alpha-Isopropylmalate <=> (2R,3S)-3-Isopropylmalate. alpha-Isopropylmalate <=> 2-Isopropylmaleate + H2O (R03968, EC 4.2.1.33). Catalysed by 3-isopropylmalate/(R)-2-methylmalate dehydratase large subunit: J0B03_00280; 3-isopropylmalate/(R)-2-methylmalate dehydratase small subunit: J0B03_00285. Then: (2R,3S)-3-Isopropylmalate <=> 2-Isopropylmaleate + H2O (R04001, EC 4.2.1.33). Catalysed by 3-isopropylmalate/(R)-2-methylmalate dehydratase large subunit: J0B03_00280; 3-isopropylmalate/(R)-2-methylmalate dehydratase small subunit: J0B03_00285.
3) (2R,3S)-3-Isopropylmalate => 4-Methyl-2-oxopentanoate. (2R,3S)-3-Isopropylmalate + NAD+ <=> (2S)-2-Isopropyl-3-oxosuccinate + NADH + H+ (R04426, EC 1.1.1.85). Catalysed by 3-isopropylmalate dehydrogenase: leuB (J0B03_07915). Then: 4-Methyl-2-oxopentanoate + CO2 <=> (2S)-2-Isopropyl-3-oxosuccinate (R01652). Non-enzymatic.

## Valine/isoleucine biosynthesis, pyruvate => valine / 2-oxobutanoate => isoleucine (module M00019, partly present)
1) Pyruvate => (S)-2-Acetolactate. (S)-2-Acetolactate + CO2 <=> 2 Pyruvate (R00226, EC 2.2.1.6). Catalysed by acetolactate synthase I/II/III large subunit: ilvB (J0B03_07900), ilvB (J0B03_11290); acetolactate synthase I/III small subunit: ilvN (J0B03_11295).
2) (S)-2-Acetolactate <=> 3-Hydroxy-3-methyl-2-oxobutanoic acid (R05071, EC 1.1.1.86). Catalysed by ketol-acid reductoisomerase: ilvC (J0B03_07890).
3) 3-Hydroxy-3-methyl-2-oxobutanoic acid <=> (R)-2,3-Dihydroxy-3-methylbutanoate. (R)-2,3-Dihydroxy-3-methylbutanoate + NADP+ <=> 3-Hydroxy-3-methyl-2-oxobutanoic acid + NADPH + H+ (R04440, EC 1.1.1.86). Catalysed by ketol-acid reductoisomerase: ilvC.
  Alternative to steps 2-3: (S)-2-Acetolactate => (R)-2,3-Dihydroxy-3-methylbutanoate. (R)-2,3-Dihydroxy-3-methylbutanoate + NADP+ <=> (S)-2-Acetolactate + NADPH + H+ (R04439, EC 1.1.1.86). Catalysed by ketol-acid reductoisomerase: ilvC.
4) (R)-2,3-Dihydroxy-3-methylbutanoate => 3-Methyl-2-oxobutanoic acid. Reaction R04441. No gene is listed for this step.
5) 3-Methyl-2-oxobutanoic acid => L-Valine. L-Valine + 2-Oxoglutarate <=> 3-Methyl-2-oxobutanoic acid + L-Glutamate (R01214, EC 2.6.1.42). Catalysed by branched-chain amino acid aminotransferase: J0B03_08820, J0B03_10990.
6) New starting compound: 2-Oxobutanoate => (S)-2-Aceto-2-hydroxybutanoate. Pyruvate + 2-Oxobutanoate <=> (S)-2-Aceto-2-hydroxybutanoate + CO2 (R08648, EC 2.2.1.6). Catalysed by acetolactate synthase I/II/III large subunit: ilvB; acetolactate synthase I/III small subunit: ilvN.
7) (S)-2-Aceto-2-hydroxybutanoate <=> (R)-3-Hydroxy-3-methyl-2-oxopentanoate (R05069, EC 1.1.1.86). Catalysed by ketol-acid reductoisomerase: ilvC.
8) (R)-3-Hydroxy-3-methyl-2-oxopentanoate <=> (R)-2,3-Dihydroxy-3-methylpentanoate. (R)-2,3-Dihydroxy-3-methylpentanoate + NADP+ <=> (R)-3-Hydroxy-3-methyl-2-oxopentanoate + NADPH + H+ (R05068, EC 1.1.1.86). Catalysed by ketol-acid reductoisomerase: ilvC.
9) (R)-2,3-Dihydroxy-3-methylpentanoate => (S)-3-Methyl-2-oxopentanoic acid. Reaction R05070. No gene is listed for this step.
10) (S)-3-Methyl-2-oxopentanoic acid => L-Isoleucine. L-Isoleucine + 2-Oxoglutarate <=> (S)-3-Methyl-2-oxopentanoic acid + L-Glutamate (R02199, EC 2.6.1.42). Catalysed by branched-chain amino acid aminotransferase: J0B03_08820, J0B03_10990.

## Isoleucine biosynthesis, pyruvate => 2-oxobutanoate (module M00535, partly present)
1) Pyruvate => (R)-2-Methylmalate. Reaction R07399. No gene is listed for this step.
2) (R)-2-Methylmalate => 2-Methylmaleate. (R)-2-Methylmalate <=> 2-Methylmaleate + H2O (R03896, EC 4.2.1.35). Catalysed by 3-isopropylmalate/(R)-2-methylmalate dehydratase large subunit: J0B03_00280; 3-isopropylmalate/(R)-2-methylmalate dehydratase small subunit: J0B03_00285.
3) 2-Methylmaleate => D-erythro-3-Methylmalate. 2-Methylmaleate + H2O <=> D-erythro-3-Methylmalate (R03898, EC 4.2.1.35). Catalysed by 3-isopropylmalate/(R)-2-methylmalate dehydratase large subunit: J0B03_00280; 3-isopropylmalate/(R)-2-methylmalate dehydratase small subunit: J0B03_00285.
4) D-erythro-3-Methylmalate => 2-Oxobutanoate. 2-Oxobutanoate + CO2 + NADH + H+ <=> D-erythro-3-Methylmalate + NAD+ (R00994, EC 1.1.1.85). Catalysed by 3-isopropylmalate dehydrogenase: leuB.

## Further reactions
  3-Methyl-2-oxobutanoic acid <=> L-Valine. L-Valine + Pyruvate <=> 3-Methyl-2-oxobutanoic acid + L-Alanine (R01215, EC 2.6.1.66). Catalysed by alanine-synthesizing transaminase: J0B03_11120.
  L-Leucine <=> 4-Methyl-2-oxopentanoate. L-Leucine + 2-Oxoglutarate <=> 4-Methyl-2-oxopentanoate + L-Glutamate (R01090, EC 2.6.1.42). Catalysed by branched-chain amino acid aminotransferase: J0B03_08820, J0B03_10990.

## Modules complete in this genome
  Leucine biosynthesis, 2-oxoisovalerate => 2-oxoisocaproate (M00432)
